Glycosylphosphatidylinositol-anchor biosynthesis in Soboliphyme baturini

Class: Glycolipid biosynthesis. Proteins placed by automatic annotation (unreviewed entries).

Member: diphthine methyl ester synthase (EC 2.1.1.314). Genes: SBAD_LOCUS6136 (A0A183IR89)
  2-[(3S)-amino-3-carboxypropyl]-L-histidyl-[translation elongation factor 2] + 4 S-adenosyl-L-methionine = diphthine methyl ester-[translation elongation factor 2] + 4 S-adenosyl-L-homocysteine + 3 H(+) [RHEA:42652]
Other members. Genes: SBAD_LOCUS5148 (A0A183INF2), SBAD_LOCUS6581 (A0A183ISI4), SBAD_LOCUS8761 (A0A183IYR3), SBAD_LOCUS8962 (A0A183IZB4), SBAD_LOCUS9485 (A0A183J0T6), SBAD_LOCUS11405 (A0A183J6A7)
